A KEGG organism pathway
Organism: Actinobacillus equuli subsp. equuli (Prokaryotes > Bacteria > other Gammaproteobacteria > Actinobacillus)
Genes are placed on KEGG's reference pathway by orthology. The organism may not use every step.

Reaction sequence 1
Step 1: L-Glutamate => L-Glutamyl 5-phosphate. ATP + L-Glutamate <=> ADP + L-Glutamyl 5-phosphate (R00239, EC 2.7.2.11). Catalysed by glutamate 5-kinase: ACEE_05535.
Step 2: L-Glutamyl 5-phosphate => L-Glutamate 5-semialdehyde. L-Glutamate 5-semialdehyde + Orthophosphate + NADP+ <=> L-Glutamyl 5-phosphate + NADPH + H+ (R03313, EC 1.2.1.41). Catalysed by glutamate-5-semialdehyde dehydrogenase: ACEE_07800.
Step 3: L-Glutamate 5-semialdehyde <=> (S)-1-Pyrroline-5-carboxylate. L-Glutamate 5-semialdehyde <=> (S)-1-Pyrroline-5-carboxylate + H2O (R03314). Non-enzymatic.
Step 4: (S)-1-Pyrroline-5-carboxylate <=> L-Proline. L-Proline + NADP+ <=> (S)-1-Pyrroline-5-carboxylate + NADPH + H+ (R01251, EC 1.5.1.2). Catalysed by pyrroline-5-carboxylate reductase: ACEE_06515.

Reaction sequence 2
Step 1: L-Proline => (S)-1-Pyrroline-5-carboxylate. L-Proline + Quinone <=> (S)-1-Pyrroline-5-carboxylate + Hydroquinone (R01253, EC 1.5.5.2). Catalysed by RHH-type transcriptional regulator, proline utilization regulon repressor / proline dehydrogenase / delta 1-pyrroline-5-carboxylate dehydrogenase: ACEE_06810.
Step 2: (S)-1-Pyrroline-5-carboxylate <=> L-Glutamate 5-semialdehyde. L-Glutamate 5-semialdehyde <=> (S)-1-Pyrroline-5-carboxylate + H2O (R03314). Non-enzymatic.
Step 3: L-Glutamate 5-semialdehyde => L-Glutamate. L-Glutamate 5-semialdehyde + NADP+ + H2O <=> L-Glutamate + NADPH + H+ (R13148, EC 1.2.1.88). Catalysed by RHH-type transcriptional regulator, proline utilization regulon repressor / proline dehydrogenase / delta 1-pyrroline-5-carboxylate dehydrogenase: ACEE_06810.

Further reactions
- N4-Acetylaminobutanal => 4-Acetamidobutanoate. N4-Acetylaminobutanal + NAD+ + H2O <=> 4-Acetamidobutanoate + NADH + H+ (R05050, EC 1.2.1.3). Catalysed by aldehyde dehydrogenase (NAD+): ACEE_08070.
- gamma-L-Glutamylputrescine => gamma-Glutamyl-gamma-aminobutyraldehyde. gamma-L-Glutamylputrescine + H2O + Oxygen <=> gamma-Glutamyl-gamma-aminobutyraldehyde + Ammonia + Hydrogen peroxide (R07415, EC 1.4.3.-). Catalysed by gamma-glutamylputrescine oxidase: ACEE_11185.
- (S)-1-Pyrroline-5-carboxylate <=> L-Proline. L-Proline + NAD+ <=> (S)-1-Pyrroline-5-carboxylate + NADH + H+ (R01248, EC 1.5.1.2). Catalysed by pyrroline-5-carboxylate reductase: ACEE_06515.
- 4-Aminobutyraldehyde => 4-Aminobutanoate. 4-Aminobutyraldehyde + NADP+ + H2O <=> 4-Aminobutanoate + NADPH + H+ (R01986, EC 1.2.1.3). Catalysed by aldehyde dehydrogenase (NAD+): ACEE_08070.
- 4-Aminobutyraldehyde => 4-Aminobutanoate. 4-Aminobutyraldehyde + NAD+ + H2O <=> 4-Aminobutanoate + NADH + H+ (R02549, EC 1.2.1.3). Catalysed by aldehyde dehydrogenase (NAD+): ACEE_08070.
- L-Glutamate 5-semialdehyde => L-Glutamate. L-Glutamate 5-semialdehyde + NAD+ + H2O <=> L-Glutamate + NADH + H+ (R00245, EC 1.2.1.88). Catalysed by RHH-type transcriptional regulator, proline utilization regulon repressor / proline dehydrogenase / delta 1-pyrroline-5-carboxylate dehydrogenase: ACEE_06810.
- (S)-1-Pyrroline-5-carboxylate => L-Glutamate. (S)-1-Pyrroline-5-carboxylate + NAD+ + 2 H2O <=> L-Glutamate + NADH + H+ (R00707, EC 1.2.1.88). Catalysed by RHH-type transcriptional regulator, proline utilization regulon repressor / proline dehydrogenase / delta 1-pyrroline-5-carboxylate dehydrogenase: ACEE_06810.
- L-1-Pyrroline-3-hydroxy-5-carboxylate => Hydroxyproline. Hydroxyproline + NAD+ <=> L-1-Pyrroline-3-hydroxy-5-carboxylate + NADH + H+ (R03291, EC 1.5.1.2). Catalysed by pyrroline-5-carboxylate reductase: ACEE_06515.
- L-1-Pyrroline-3-hydroxy-5-carboxylate => Hydroxyproline. Hydroxyproline + NADP+ <=> L-1-Pyrroline-3-hydroxy-5-carboxylate + NADPH + H+ (R03293, EC 1.5.1.2). Catalysed by pyrroline-5-carboxylate reductase: ACEE_06515.
- L-4-Hydroxyglutamate semialdehyde => L-erythro-4-Hydroxyglutamate. L-erythro-4-Hydroxyglutamate + NADH + H+ <=> L-4-Hydroxyglutamate semialdehyde + NAD+ + H2O (R05051, EC 1.2.1.88). Catalysed by RHH-type transcriptional regulator, proline utilization regulon repressor / proline dehydrogenase / delta 1-pyrroline-5-carboxylate dehydrogenase: ACEE_06810.
- L-erythro-4-Hydroxyglutamate => (4R)-4-Hydroxy-2-oxoglutarate. L-erythro-4-Hydroxyglutamate + 2-Oxoglutarate <=> (4R)-4-Hydroxy-2-oxoglutarate + L-Glutamate (R05052, EC 2.6.1.1). Catalysed by aspartate aminotransferase: ACEE_03720.
- L-1-Pyrroline-3-hydroxy-5-carboxylate => L-erythro-4-Hydroxyglutamate. L-1-Pyrroline-3-hydroxy-5-carboxylate + NAD+ + 2 H2O <=> L-erythro-4-Hydroxyglutamate + NADH + H+ (R04444, EC 1.2.1.88). Catalysed by RHH-type transcriptional regulator, proline utilization regulon repressor / proline dehydrogenase / delta 1-pyrroline-5-carboxylate dehydrogenase: ACEE_06810.
- L-1-Pyrroline-3-hydroxy-5-carboxylate => L-erythro-4-Hydroxyglutamate. L-1-Pyrroline-3-hydroxy-5-carboxylate + NADP+ + 2 H2O <=> L-erythro-4-Hydroxyglutamate + NADPH + H+ (R04445, EC 1.2.1.88). Catalysed by RHH-type transcriptional regulator, proline utilization regulon repressor / proline dehydrogenase / delta 1-pyrroline-5-carboxylate dehydrogenase: ACEE_06810.

This pathway is Arginine and proline metabolism - Actinobacillus equuli subsp. equuli.
KEGG pathway aeu00330
Class: Metabolism > Amino acid metabolism

Modules complete in this genome
- Proline biosynthesis, glutamate => proline (M00015)
- Proline degradation, proline => glutamate (M00970)
